Glycolysis / Gluconeogenesis - Sulfolobus sp. E11-6
KEGG pathway sulo00010
Organism: Sulfolobus sp. E11-6 (Prokaryotes > Archaea > Thermoproteota > Sulfolobus)
Genes are placed on KEGG's reference pathway by orthology. The organism may not use every step.
Class: Metabolism > Carbohydrate metabolism

Glycolysis is the process of converting glucose into pyruvate and generating small amounts of ATP (energy) and NADH (reducing power). It is a central pathway that produces important precursor metabolites: six-carbon compounds of glucose-6P and fructose-6P and three-carbon compounds of glycerone-P, glyceraldehyde-3P, glycerate-3P, phosphoenolpyruvate, and pyruvate. Acetyl-CoA, another important precursor metabolite, is produced by oxidative decarboxylation of pyruvate. When the enzyme genes of this pathway are examined in completely sequenced genomes, the reaction steps of three-carbon compounds from glycerone-P to pyruvate form a conserved core module, which is found in almost all organisms and which sometimes contains operon structures in bacterial genomes. Gluconeogenesis is a synthesis pathway of glucose from noncarbohydrate precursors. It is essentially a reversal of glycolysis with minor variations of alternative paths.

Pyruvate oxidation, pyruvate => acetyl-CoA (module M00307, complete in this genome):
(1) Pyruvate + Thiamin diphosphate => 2-(alpha-Hydroxyethyl)thiamine diphosphate. Reaction R00014. No gene is listed for this step.
(2) 2-(alpha-Hydroxyethyl)thiamine diphosphate + Enzyme N6-(lipoyl)lysine => [Dihydrolipoyllysine-residue acetyltransferase] S-acetyldihydrolipoyllysine + Thiamin diphosphate. Reaction R03270. No gene is listed for this step.
(3) [Dihydrolipoyllysine-residue acetyltransferase] S-acetyldihydrolipoyllysine <=> Acetyl-CoA + Enzyme N6-(dihydrolipoyl)lysine. Acetyl-CoA + Enzyme N6-(dihydrolipoyl)lysine <=> CoA + [Dihydrolipoyllysine-residue acetyltransferase] S-acetyldihydrolipoyllysine (R02569, EC 2.3.1.12). Catalysed by pyruvate dehydrogenase E2 component (dihydrolipoyllysine-residue acetyltransferase): GFS33_09750.
- Alternative to steps 1-3: Pyruvate => Acetyl-CoA. Pyruvate + CoA + NAD+ <=> Acetyl-CoA + CO2 + NADH + H+ (R00209, EC 1.2.1.104). Catalysed by dihydrolipoyl dehydrogenase: GFS33_09770, GFS33_11725; pyruvate dehydrogenase E2 component (dihydrolipoyllysine-residue acetyltransferase): GFS33_09750. Alternatively: 2 Reduced ferredoxin + Acetyl-CoA + CO2 + 2 H+ <=> 2 Oxidized ferredoxin + Pyruvate + CoA (R01196, EC 1.2.7.1, 1.2.7.11). Catalysed by pyruvate ferredoxin oxidoreductase alpha subunit: GFS33_05455, GFS33_07960; pyruvate ferredoxin oxidoreductase beta subunit: GFS33_05460, GFS33_07810, GFS33_07965; pyruvate ferredoxin oxidoreductase delta subunit: GFS33_05450, GFS33_07800, GFS33_07955; pyruvate ferredoxin oxidoreductase gamma subunit: GFS33_05445, GFS33_07795; 2-oxoglutarate/2-oxoacid ferredoxin oxidoreductase subunit alpha: GFS33_05220; 2-oxoglutarate/2-oxoacid ferredoxin oxidoreductase subunit beta: GFS33_05215.
(4) Enzyme N6-(dihydrolipoyl)lysine <=> Enzyme N6-(lipoyl)lysine. Enzyme N6-(dihydrolipoyl)lysine + NAD+ <=> Enzyme N6-(lipoyl)lysine + NADH + H+ (R07618, EC 1.8.1.4). Catalysed by dihydrolipoyl dehydrogenase: GFS33_09770, GFS33_11725.

Gluconeogenesis, oxaloacetate => fructose-6P (module M00003, partly present):
(1) Oxaloacetate => Phosphoenolpyruvate. GTP + Oxaloacetate <=> GDP + Phosphoenolpyruvate + CO2 (R00431, EC 4.1.1.32). Catalysed by phosphoenolpyruvate carboxykinase (GTP): GFS33_08025. Alternatively: ITP + Oxaloacetate <=> IDP + Phosphoenolpyruvate + CO2 (R00726, EC 4.1.1.32). Catalysed by phosphoenolpyruvate carboxykinase (GTP): GFS33_08025.
(2) Phosphoenolpyruvate <=> 2-Phospho-D-glycerate. Reaction R00658. No gene is listed for this step.
(3) 2-Phospho-D-glycerate <=> 3-Phospho-D-glycerate (R01518, EC 5.4.2.11, 5.4.2.12). Catalysed by 2,3-bisphosphoglycerate-dependent phosphoglycerate mutase: GFS33_07000; 2,3-bisphosphoglycerate-independent phosphoglycerate mutase: GFS33_01295.
(4) 3-Phospho-D-glycerate <=> 3-Phospho-D-glyceroyl phosphate. ATP + 3-Phospho-D-glycerate <=> ADP + 3-Phospho-D-glyceroyl phosphate (R01512, EC 2.7.2.3). Catalysed by phosphoglycerate kinase: pgk (GFS33_00755).
(5) 3-Phospho-D-glyceroyl phosphate <=> D-Glyceraldehyde 3-phosphate. D-Glyceraldehyde 3-phosphate + Orthophosphate + NAD+ <=> 3-Phospho-D-glyceroyl phosphate + NADH + H+ (R01061, EC 1.2.1.59). Catalysed by glyceraldehyde-3-phosphate dehydrogenase (NAD(P)+) (phosphorylating): GFS33_00760. Alternatively: D-Glyceraldehyde 3-phosphate + Orthophosphate + NADP+ <=> 3-Phospho-D-glyceroyl phosphate + NADPH + H+ (R01063, EC 1.2.1.59). Catalysed by glyceraldehyde-3-phosphate dehydrogenase (NAD(P)+) (phosphorylating): GFS33_00760.
(6) D-Glyceraldehyde 3-phosphate <=> Glycerone phosphate (R01015, EC 5.3.1.1). Catalysed by triosephosphate isomerase (TIM): tpiA (GFS33_06310).
(7) Glycerone phosphate + D-Glyceraldehyde 3-phosphate <=> D-Fructose 1,6-bisphosphate. D-Fructose 1,6-bisphosphate <=> Glycerone phosphate + D-Glyceraldehyde 3-phosphate (R01068, EC 4.1.2.13). Catalysed by fructose 1,6-bisphosphate aldolase/phosphatase: GFS33_01975; fructose-bisphosphate aldolase, class I: GFS33_03465.
(8) D-Fructose 1,6-bisphosphate => D-Fructose 6-phosphate. D-Fructose 1,6-bisphosphate + H2O <=> D-Fructose 6-phosphate + Orthophosphate (R00762, EC 3.1.3.11). Catalysed by fructose 1,6-bisphosphate aldolase/phosphatase: GFS33_01975.

Further reactions:
- Phosphoenolpyruvate => Pyruvate. ATP + Pyruvate <=> ADP + Phosphoenolpyruvate (R00200, EC 2.7.1.40). Catalysed by pyruvate kinase: pyk (GFS33_12395).
- alpha-D-Glucose <=> beta-D-Glucose (R01602, EC 5.1.3.3). Catalysed by aldose 1-epimerase: GFS33_05500.
- D-Glyceraldehyde 3-phosphate => 3-Phospho-D-glycerate. D-Glyceraldehyde 3-phosphate + NADP+ + H2O <=> 3-Phospho-D-glycerate + NADPH + H+ (R01058, EC 1.2.1.90). Catalysed by glyceraldehyde-3-phosphate dehydrogenase [NAD(P)+]: GFS33_03600.
- D-Glyceraldehyde 3-phosphate => 3-Phospho-D-glycerate. D-Glyceraldehyde 3-phosphate + NAD+ + H2O <=> 3-Phospho-D-glycerate + NADH + H+ (R10860, EC 1.2.1.90). Catalysed by glyceraldehyde-3-phosphate dehydrogenase [NAD(P)+]: GFS33_03600.
- Pyruvate <=> Phosphoenolpyruvate. ATP + Pyruvate + H2O <=> AMP + Phosphoenolpyruvate + Orthophosphate (R00199, EC 2.7.9.2). Catalysed by pyruvate, water dikinase: ppsA (GFS33_12880).
- Acetyl-CoA => Acetate. ATP + Acetate + CoA <=> ADP + Acetyl-CoA + Orthophosphate (R00229, EC 6.2.1.13). Catalysed by acetate---CoA ligase (ADP-forming): GFS33_10905.
- Acetate => Acetyl-CoA. ATP + Acetate + CoA <=> AMP + Diphosphate + Acetyl-CoA (R00235, EC 6.2.1.1). Catalysed by acetyl-CoA synthetase: acs (GFS33_05025), GFS33_06900, GFS33_09660, GFS33_09680, GFS33_11095, GFS33_11145, GFS33_11235, GFS33_11280.
- Ethanol <=> Acetaldehyde. Ethanol + NAD+ <=> Acetaldehyde + NADH + H+ (R00754, EC 1.1.1.1). Catalysed by alcohol dehydrogenase: GFS33_07730; alcohol dehydrogenase, propanol-preferring: GFS33_08020, GFS33_08215, GFS33_10310.

Compounds on the reference map, across all species:
Pyruvate; Acetyl-CoA; D-Glucose; Acetate; Oxaloacetate; Thiamin diphosphate; Phosphoenolpyruvate; Acetaldehyde; D-Fructose 6-phosphate; D-Glucose 1-phosphate; Glycerone phosphate; D-Glyceraldehyde 3-phosphate; (S)-Lactate; 3-Phospho-D-glycerate; beta-D-Glucose; 3-Phospho-D-glyceroyl phosphate; alpha-D-Glucose; D-Fructose 1,6-bisphosphate; Ethanol; 2-Phospho-D-glycerate; alpha-D-Glucose 6-phosphate; 2,3-Bisphospho-D-glycerate; beta-D-Glucose 6-phosphate; Salicin; 2-(alpha-Hydroxyethyl)thiamine diphosphate; Arbutin; Arbutin 6-phosphate; Salicin 6-phosphate; Enzyme N6-(lipoyl)lysine; Enzyme N6-(dihydrolipoyl)lysine; [Dihydrolipoyllysine-residue acetyltransferase] S-acetyldihydrolipoyllysine

Modules complete in this genome:
- Pyruvate oxidation, pyruvate => acetyl-CoA (M00307)

Related pathways:
- Citrate cycle (TCA cycle); Pentose phosphate pathway; Starch and sucrose metabolism; Pyruvate metabolism; Propanoate metabolism; Carbon fixation by Calvin cycle
